Thiamine biosynthesis in Amedibacterium intestinale 9CBEGH2

Genome GCF_010537335.1 (Erysipelotrichia); 5 of 11 orthologous groups present.

- ThiD, Hydroxymethylpyrimidine/phosphomethylpyrimidine kinase (COG0351; EC 2.7.1.49;EC 2.7.4.7): A9CBEGH2_RS03805 (WP_118361911.1, 270 aa)
- ThiE, Thiamine monophosphate synthase (COG0352; EC 2.5.1.3): A9CBEGH2_RS03815 (WP_118361915.1, 214 aa)
- ThiI, Adenylyl- and sulfurtransferase ThiI (COG0301; EC 2.8.1.4): A9CBEGH2_RS04615 (WP_118276896.1, 404 aa)
- ThiM, Hydroxyethylthiazole kinase (COG2145; EC 2.7.1.50): A9CBEGH2_RS03820 (WP_118361917.1, 273 aa)
- ThiN, Thiamine pyrophosphokinase (COG1564; EC 2.7.6.2): A9CBEGH2_RS05840 (WP_118277011.1, 201 aa)
Not found in this genome: ThiC (COG0422), ThiS (COG2104), ThiG (COG2022), ThiH (COG1060), ThiL (COG0611), ThiR (COG1992)
